Protoporphyrin-IX biosynthesis in Aliidiomarina taiwanensis

Class: Porphyrin-containing compound metabolism. Proteins placed by automatic annotation (unreviewed entries).

Sub-pathway: 5-aminolevulinate from L-glutamyl-tRNA(Glu)
Step 1 of 2: glutamyl-tRNA reductase (EC 1.2.1.70). Genes: hemA (CWE15_01570, A0A432X928)
  (S)-4-amino-5-oxopentanoate + tRNA(Glu) + NADP(+) = L-glutamyl-tRNA(Glu) + NADPH + H(+) [RHEA:12344]
Step 2 of 2: glutamate-1-semialdehyde 2,1-aminomutase (EC 5.4.3.8). Genes: hemL (CWE15_07845, A0A432X139)
  (S)-4-amino-5-oxopentanoate = 5-aminolevulinate [RHEA:14265]

Sub-pathway: coproporphyrinogen-III from 5-aminolevulinate
Step 1 of 4: porphobilinogen synthase (EC 4.2.1.24). Genes: CWE15_08560 (A0A432X100)
  2 5-aminolevulinate = porphobilinogen + 2 H2O + H(+) [RHEA:24064]
Step 2 of 4: hydroxymethylbilane synthase (EC 2.5.1.61). Genes: hemC (CWE15_10915, A0A432WVR7)
  4 porphobilinogen + H2O = hydroxymethylbilane + 4 NH4(+) [RHEA:13185]
Step 4 of 4: uroporphyrinogen decarboxylase (EC 4.1.1.37). Genes: hemE (CWE15_10395, A0A432WYQ8)
  uroporphyrinogen III + 4 H(+) = coproporphyrinogen III + 4 CO2 [RHEA:19865]

Sub-pathway: protoporphyrinogen-IX from coproporphyrinogen-III (AdoMet route)
Step 1 of 1: coproporphyrinogen dehydrogenase (EC 1.3.98.3). Genes: hemN (CWE15_00055, A0A432X8Q6)
  coproporphyrinogen III + 2 S-adenosyl-L-methionine = protoporphyrinogen IX + 2 5'-deoxyadenosine + 2 L-methionine + 2 CO2 [RHEA:15425]

Sub-pathway: protoporphyrinogen-IX from coproporphyrinogen-III (O2 route)
Step 1 of 1: coproporphyrinogen oxidase (EC 1.3.3.3). Genes: hemF (CWE15_00235, A0A432X8L3)
  coproporphyrinogen III + O2 + 2 H(+) = protoporphyrinogen IX + 2 CO2 + 2 H2O [RHEA:18257]

Sub-pathway: protoporphyrin-IX from protoporphyrinogen-IX
Step 1 of 1. Genes: CWE15_07855 (A0A432X1B0)
  protoporphyrinogen IX + 3 A = protoporphyrin IX + 3 AH2 [RHEA:62000]
